A KEGG organism pathway
Organism: Parvibaculum lavamentivorans (Prokaryotes > Bacteria > Alphaproteobacteria > Parvibaculum)
Derived from the reference map by orthology, which does not show that the pathway is active here.

Reactions
Malonyl-CoA + Acyl-carrier protein => Malonyl-[acyl-carrier protein]. Malonyl-CoA + Acyl-carrier protein <=> CoA + Malonyl-[acyl-carrier protein] (R01626, EC 2.3.1.39). Catalysed by [acyl-carrier-protein] S-malonyltransferase: Plav_3360.
Apo-[acyl-carrier protein] => Acyl-carrier protein. CoA + Apo-[acyl-carrier protein] <=> Adenosine 3',5'-bisphosphate + Acyl-carrier protein (R01625, EC 2.7.8.7). Catalysed by holo-[acyl-carrier protein] synthase: Plav_2872.

Other genes on the map
Plav_1488: acyl carrier protein [K02078]
Plav_1489: phosphopantetheine-binding [K02078]
Plav_3358: acyl carrier protein [K02078]

The pathway described above: Mycolic acid biosynthesis - Parvibaculum lavamentivorans
KEGG pathway pla00074
Class: Metabolism > Lipid metabolism

Mycolic acids are alpha-alkyl, beta-hydroxy long-chain fatty acids, which are essential components of the cell walls of mycobacteria and related bacteria such as Nocardia and Rhodococcus. The structures of mycolic acids are composed of a meromycolic chain and an alpha-branch. Functional groups and carbon chain lengths vary depending on the genus, species and strain levels of bacteria. Corynebacteria also synthesize mycolic acids, called corynomycolic acids, which are shorter and less modified than mycobacterial mycolic acids. In mycobacteria, the biosynthetic pathway starts with de novo synthesis and elongation of fatty acids by FAS I and FAS II, respectively. FAS II products undergo further elongation, desaturation and modification to produce meromycolic acids, while carboxylation of very-long-chain acyl-CoA further elongated by FAS I yields carboxyacyl-CoA (alpha-branch). Mycolic beta-ketoester formed by condensation of the activated meromycolic chain and the carboxylated acyl chain, upon reduction, leads to the mature mycolate, TMM (trehalose monomycolate). Mycolyltransferase (Ag85) then catalyzes the transfer of a mycolate from TMM to the cell wall arabinogalactan and to other TMMs to form mAGP and TDM (trehalose dimycolate), respectively.
